Pathway: Glycerolipid metabolism - Alternaria alternata
KEGG pathway aalt00561
Organism: Alternaria alternata (Eukaryotes > Fungi > Ascomycetes > Dothideomycetes)
Genes are placed on KEGG's reference pathway by orthology. The organism may not use every step.
Class: Metabolism > Lipid metabolism

Reactions:
D-Glyceraldehyde <=> D-Glycerate. D-Glyceraldehyde + NAD+ + H2O <=> D-Glycerate + NADH + H+ (R01752, EC 1.2.1.3). Catalysed by aldehyde dehydrogenase (NAD+): CC77DRAFT_1019268, CC77DRAFT_1057494, CC77DRAFT_1069422, CC77DRAFT_962176, CC77DRAFT_969684, CC77DRAFT_976923.
D-Glycerate => 3-Phospho-D-glycerate. ATP + D-Glycerate <=> ADP + 3-Phospho-D-glycerate (R01514, EC 2.7.1.31). Catalysed by D-glycerate 3-kinase: CC77DRAFT_215039.
D-Glycerate => 2-Phospho-D-glycerate. D-Glycerate + ATP <=> 2-Phospho-D-glycerate + ADP (R08572, EC 2.7.1.165). Catalysed by glycerate 2-kinase: CC77DRAFT_941975.
Glycerol <=> D-Glyceraldehyde. Glycerol + NADP+ <=> D-Glyceraldehyde + NADPH + H+ (R01041, EC 1.1.1.2). Catalysed by alcohol dehydrogenase (NADP+): CC77DRAFT_1018892, CC77DRAFT_1056221, CC77DRAFT_404246, CC77DRAFT_407888, CC77DRAFT_926401.

Modules complete in this genome:
Acylglycerol degradation (M00098)
Triacylglycerol biosynthesis (M00089)
